# Mannose type O-glycan biosynthesis - Neodiprion virginianus
KEGG pathway nvg00515
Organism: Neodiprion virginianus (Eukaryotes > Animals > Insects > Hymenoptera)
Genes are placed on KEGG's reference pathway by orthology. The organism may not use every step.
Only part of this genome's gene assignments is listed here.
Class: Metabolism > Glycan biosynthesis and metabolism

[Reactions]
- Dolichyl phosphate D-mannose + [Protein]-L-serine => (Man)1 (Ser/Thr)1. Dolichyl phosphate D-mannose + [Protein]-L-serine <=> Dolichyl phosphate + G13027 (R07620, EC 2.4.1.109). Catalysed by dolichyl-phosphate-mannose-protein mannosyltransferase: twisted (124303005).
- (GalNAc)1 (GlcNAc)1 (Man)1 (Rib-ol)1 (P)2 (Ser/Thr)1 => (GalNAc)1 (GlcNAc)1 (Man)1 (Rib-ol)2 (P)3 (Ser/Thr)1. G13093 + CDP-ribitol <=> G13094 + CMP (R12295, EC 2.7.8.-). Catalysed by fukutin-related protein: 124305803.
- (GalNAc)1 (GlcNAc)1 (Man)1 (Rib-ol)2 (Xyl)1 (P)3 (Ser/Thr)1 => (GalNAc)1 (GlcA)1 (GlcNAc)1 (Man)1 (Rib-ol)2 (Xyl)1 (P)3 (Ser/Thr)1. G13095 + UDP-D-glucuronate <=> G13096 + UDP (R12296, EC 2.4.1.-). Catalysed by beta-1,4-glucuronyltransferase 1: 124303164.
- (GalNAc)1 (GlcA)1 (GlcNAc)1 (Man)1 (Rib-ol)2 (Xyl)1 (P)3 (Ser/Thr)1 => (GalNAc)1 (GlcA)1 (GlcNAc)1 (Man)1 (Rib-ol)2 (Xyl)2 (P)3 (Ser/Thr)1. G13096 + UDP-D-xylose <=> G13097 + UDP (R12297, EC 2.4.2.-). Catalysed by glycosyltransferase-like protein LARGE: 124307187.
- (GalNAc)1 (GlcA)1 (GlcNAc)1 (Man)1 (Rib-ol)2 (Xyl)2 (P)3 (Ser/Thr)1 => (GalNAc)1 (GlcA)2 (GlcNAc)1 (Man)1 (Rib-ol)2 (Xyl)2 (P)3 (Ser/Thr)1. G13097 + UDP-D-glucuronate <=> G13098 + UDP (R12298, EC 2.4.1.-). Catalysed by glycosyltransferase-like protein LARGE: 124307187.
